Solute transport > porins > outer membrane porin (OEP23)
Magnolia biondii, MapMan bin assignment (PLAZA 5.0)

Identifier: 24.4.3
Parent bin: Solute transport > porins

Genes assigned to this bin (1):
- MBI05_g35104_MAGBIO
